Heme O biosynthesis in Bordetella genomosp. 8

Class: Porphyrin-containing compound metabolism. Proteins placed by automatic annotation (unreviewed entries).

Sub-pathway: heme O from protoheme
Step 1 of 1: heme o synthase (EC 2.5.1.141). Genes: ctaB (CAL12_01030, A0A1W6YES8)
  heme b + (2E,6E)-farnesyl diphosphate + H2O = Fe(II)-heme o + diphosphate [RHEA:28070]
